A KEGG organism pathway
Organism: Serratia ficaria (Prokaryotes > Bacteria > Enterobacteria > Serratia)
Genes are placed on KEGG's reference pathway by orthology. The organism may not use every step.

## Reactions
* trans-3-Chloro-2-propene-1-ol => trans-3-Chloroallyl aldehyde. trans-3-Chloro-2-propene-1-ol + NAD+ <=> trans-3-Chloroallyl aldehyde + NADH + H+ (R05233, EC 1.1.1.1). Catalysed by S-(hydroxymethyl)glutathione dehydrogenase / alcohol dehydrogenase: frmA (SAMEA4384070_1594); acetaldehyde dehydrogenase / alcohol dehydrogenase: adhE (SAMEA4384070_2744); alcohol dehydrogenase, propanol-preferring: adhA (SAMEA4384070_2460).
* cis-3-Chloro-2-propene-1-ol => cis-3-Chloroallyl aldehyde. cis-3-Chloro-2-propene-1-ol + NAD+ <=> cis-3-Chloroallyl aldehyde + NADH + H+ (R05234, EC 1.1.1.1). Catalysed by S-(hydroxymethyl)glutathione dehydrogenase / alcohol dehydrogenase: frmA; acetaldehyde dehydrogenase / alcohol dehydrogenase: adhE; alcohol dehydrogenase, propanol-preferring: adhA.

This pathway is Chloroalkane and chloroalkene degradation - Serratia ficaria.
KEGG pathway sfj00625
Class: Metabolism > Xenobiotics biodegradation and metabolism
